Organism: Cenchrus purpureus
Source: MapMan bin assignment (PLAZA 5.0)

Bridging factor (2):
GWHGAORA022514, GWHGAORA062110

Retrotranslocase (4):
GWHGAORA004202, GWHGAORA039146, GWHGAORA020600, GWHGAORA050215

MapMan bin: Protein homeostasis > ubiquitin-proteasome system > membrane-associated protein degradation > ER-associated protein degradation (ERAD) > substrate extraction
Identifier: 19.2.4.2.2
Parent bin: Protein homeostasis > ubiquitin-proteasome system > membrane-associated protein degradation > ER-associated protein degradation (ERAD)
Child terms with annotated genes: Protein homeostasis > ubiquitin-proteasome system > membrane-associated protein degradation > ER-associated protein degradation (ERAD) > substrate extraction > substrate-to-CDC48 bridging factor (PUX1) (2); Protein homeostasis > ubiquitin-proteasome system > membrane-associated protein degradation > ER-associated protein degradation (ERAD) > substrate extraction > membrane protein retrotranslocase (DFM1) (4)
